Pathway: Glycosphingolipid biosynthesis - ganglio series - Bicyclus anynana (squinting bush brown)
KEGG pathway bany00604
Organism: Bicyclus anynana (squinting bush brown) (Eukaryotes > Animals > Insects > Lepidoptera)
The steps and any description are KEGG's general ones. This genome's genes are matched to them by orthology.
Class: Metabolism > Glycan biosynthesis and metabolism

Reactions
- GM2 => GM3. GM2 + H2O <=> GM3 + N-Acetyl-D-galactosamine (R06004, EC 3.2.1.52). Catalysed by hexosaminidase: 112047080, Hexo1 (112049569), Hexo2 (112051731).

Other genes on the map
- 112044459: acetyl-coenzyme [K03372; EC 2.3.1.-]
